MapMan bin: Cell cycle organisation > mitosis and meiosis > sister chromatid separation > cohesin establishment
Species: Zostera marina
Database: MapMan bin assignment (PLAZA 5.0)
Identifier: 13.3.4.3
Parent bin: Cell cycle organisation > mitosis and meiosis > sister chromatid separation
Child terms with annotated genes: Cell cycle organisation > mitosis and meiosis > sister chromatid separation > cohesin establishment > cohesin cofactor (WAPL) (1); Cell cycle organisation > mitosis and meiosis > sister chromatid separation > cohesin establishment > cohesin cofactor (PDS5) (8); Cell cycle organisation > mitosis and meiosis > sister chromatid separation > cohesin establishment > N-acetyltransferase cohesin cofactor (CTF7) (2)

Cell cycle organisation > mitosis and meiosis > sister chromatid separation > cohesin establishment > cohesin cofactor (WAPL) (1):
Zosma01g35120

Cell cycle organisation > mitosis and meiosis > sister chromatid separation > cohesin establishment > cohesin cofactor (PDS5) (8):
Zosma01g03640 Zosma01g03650 Zosma01g04220 Zosma03g06350 Zosma04g14820 Zosma05g32680 Zosma06g14340 Zosma154g00110

Cell cycle organisation > mitosis and meiosis > sister chromatid separation > cohesin establishment > N-acetyltransferase cohesin cofactor (CTF7) (2):
Zosma06g23760, Zosma05g03870
